Aminoacyl-tRNA biosynthesis - Vagococcus intermedius
KEGG pathway vie00970
Organism: Vagococcus intermedius (Prokaryotes > Bacteria > Bacilli > Vagococcus)
Derived from the reference map by orthology, which does not show that the pathway is active here.
Class: Genetic Information Processing > Translation

Reactions
L-Tyrosine => L-Tyrosyl-tRNA(Tyr). ATP + L-Tyrosine + tRNA(Tyr) <=> AMP + Diphosphate + L-Tyrosyl-tRNA(Tyr) (R02918, EC 6.1.1.1). Catalysed by tyrosyl-tRNA synthetase: tyrS (OL234_05580).
L-Alanine => L-Alanyl-tRNA. ATP + L-Alanine + tRNA(Ala) <=> AMP + Diphosphate + L-Alanyl-tRNA (R03038, EC 6.1.1.7). Catalysed by alanyl-tRNA synthetase: alaS (OL234_06895).
L-Arginine => L-Arginyl-tRNA(Arg). ATP + L-Arginine + tRNA(Arg) <=> AMP + Diphosphate + L-Arginyl-tRNA(Arg) (R03646, EC 6.1.1.19). Catalysed by arginyl-tRNA synthetase: argS (OL234_02045).
L-Asparagine => L-Asparaginyl-tRNA(Asn). ATP + L-Asparagine + tRNA(Asn) <=> AMP + Diphosphate + L-Asparaginyl-tRNA(Asn) (R03648, EC 6.1.1.22). Catalysed by asparaginyl-tRNA synthetase: asnS (OL234_06350).
L-Asparaginyl-tRNA(Asn) => L-Aspartyl-tRNA(Asn). L-Asparaginyl-tRNA(Asn) + L-Glutamate + Orthophosphate + ADP <=> L-Aspartyl-tRNA(Asn) + L-Glutamine + ATP + H2O (R04212, EC 6.3.5.6). Catalysed by aspartyl-tRNA(Asn)/glutamyl-tRNA(Gln) amidotransferase subunit A: gatA (OL234_08520); aspartyl-tRNA(Asn)/glutamyl-tRNA(Gln) amidotransferase subunit B: gatB (OL234_08515); aspartyl-tRNA(Asn)/glutamyl-tRNA(Gln) amidotransferase subunit C: gatC (OL234_08525).
L-Cysteine => L-Cysteinyl-tRNA(Cys). ATP + L-Cysteine + tRNA(Cys) <=> AMP + Diphosphate + L-Cysteinyl-tRNA(Cys) (R03650, EC 6.1.1.16). Catalysed by cysteinyl-tRNA synthetase: cysS (OL234_09545).
L-Glutamate => L-Glutamyl-tRNA(Gln). ATP + L-Glutamate + tRNA(Gln) <=> AMP + Diphosphate + L-Glutamyl-tRNA(Gln) (R03651, EC 6.1.1.24). Catalysed by nondiscriminating glutamyl-tRNA synthetase: gltX (OL234_09550).
Glutaminyl-tRNA => L-Glutamyl-tRNA(Gln). Glutaminyl-tRNA + L-Glutamate + Orthophosphate + ADP <=> L-Glutamyl-tRNA(Gln) + L-Glutamine + ATP + H2O (R03905, EC 6.3.5.7). Catalysed by aspartyl-tRNA(Asn)/glutamyl-tRNA(Gln) amidotransferase subunit A: gatA; aspartyl-tRNA(Asn)/glutamyl-tRNA(Gln) amidotransferase subunit B: gatB; aspartyl-tRNA(Asn)/glutamyl-tRNA(Gln) amidotransferase subunit C: gatC.
Glycine => Glycyl-tRNA(Gly). ATP + Glycine + tRNA(Gly) <=> AMP + Diphosphate + Glycyl-tRNA(Gly) (R03654, EC 6.1.1.14). Catalysed by glycyl-tRNA synthetase alpha chain: glyQ (OL234_03270); glycyl-tRNA synthetase beta chain: glyS (OL234_03275).
L-Histidine => L-Histidyl-tRNA(His). ATP + L-Histidine + tRNA(His) <=> AMP + Diphosphate + L-Histidyl-tRNA(His) (R03655, EC 6.1.1.21). Catalysed by histidyl-tRNA synthetase: hisS (OL234_09635).
L-Isoleucine => L-Isoleucyl-tRNA(Ile). ATP + L-Isoleucine + tRNA(Ile) <=> AMP + Diphosphate + L-Isoleucyl-tRNA(Ile) (R03656, EC 6.1.1.5). Catalysed by isoleucyl-tRNA synthetase: ileS (OL234_02845).
L-Leucine => L-Leucyl-tRNA. ATP + L-Leucine + tRNA(Leu) <=> AMP + Diphosphate + L-Leucyl-tRNA (R03657, EC 6.1.1.4). Catalysed by leucyl-tRNA synthetase: leuS (OL234_09865).
L-Lysine => L-Lysyl-tRNA. ATP + L-Lysine + tRNA(Lys) <=> AMP + Diphosphate + L-Lysyl-tRNA (R03658, EC 6.1.1.6). Catalysed by lysyl-tRNA synthetase, class II: lysS (OL234_10045).
L-Methionine => L-Methionyl-tRNA. ATP + L-Methionine + tRNA(Met) <=> AMP + Diphosphate + L-Methionyl-tRNA (R03659, EC 6.1.1.10). Catalysed by methionyl-tRNA synthetase: metG (OL234_00610).
L-Methionyl-tRNA + 10-Formyltetrahydrofolate <=> Tetrahydrofolate + N-Formylmethionyl-tRNA (R03940, EC 2.1.2.9). Catalysed by methionyl-tRNA formyltransferase: fmt (OL234_09440).
L-Phenylalanine => L-Phenylalanyl-tRNA(Phe). ATP + L-Phenylalanine + tRNA(Phe) <=> AMP + Diphosphate + L-Phenylalanyl-tRNA(Phe) (R03660, EC 6.1.1.20). Catalysed by phenylalanyl-tRNA synthetase alpha chain: pheS (OL234_06750); phenylalanyl-tRNA synthetase beta chain: pheT (OL234_06745).
L-Proline => L-Prolyl-tRNA(Pro). ATP + L-Proline + tRNA(Pro) <=> AMP + Diphosphate + L-Prolyl-tRNA(Pro) (R03661, EC 6.1.1.15). Catalysed by prolyl-tRNA synthetase: OL234_07165.
L-Serine => L-Seryl-tRNA(Ser). ATP + L-Serine + tRNA(Ser) <=> AMP + Diphosphate + L-Seryl-tRNA(Ser) (R03662, EC 6.1.1.11). Catalysed by seryl-tRNA synthetase: serS (OL234_01390), serS (OL234_10395).
L-Threonine => L-Threonyl-tRNA(Thr). ATP + L-Threonine + tRNA(Thr) <=> AMP + Diphosphate + L-Threonyl-tRNA(Thr) (R03663, EC 6.1.1.3). Catalysed by threonyl-tRNA synthetase: thrS (OL234_08415).
L-Tryptophan => L-Tryptophanyl-tRNA(Trp). ATP + L-Tryptophan + tRNA(Trp) <=> AMP + Diphosphate + L-Tryptophanyl-tRNA(Trp) (R03664, EC 6.1.1.2). Catalysed by tryptophanyl-tRNA synthetase: trpS (OL234_01165).
L-Valine => L-Valyl-tRNA(Val). ATP + L-Valine + tRNA(Val) <=> AMP + Diphosphate + L-Valyl-tRNA(Val) (R03665, EC 6.1.1.9). Catalysed by valyl-tRNA synthetase: OL234_03145.
L-Aspartate => L-Aspartyl-tRNA(Asp). tRNA(Asp) + L-Aspartate + ATP <=> L-Aspartyl-tRNA(Asp) + Diphosphate + AMP (R05577, EC 6.1.1.12). Catalysed by aspartyl-tRNA synthetase: aspS (OL234_09630).
L-Glutamate => L-Glutamyl-tRNA(Glu). tRNA(Glu) + L-Glutamate + ATP <=> L-Glutamyl-tRNA(Glu) + Diphosphate + AMP (R05578, EC 6.1.1.24). Catalysed by nondiscriminating glutamyl-tRNA synthetase: gltX.
L-Serine => L-Seryl-tRNA(Sec). ATP + L-Serine + tRNA(Sec) <=> AMP + Diphosphate + L-Seryl-tRNA(Sec) (R08218, EC 6.1.1.11). Catalysed by seryl-tRNA synthetase: serS.
L-Seryl-tRNA(Sec) => L-Selenocysteinyl-tRNA(Sec). L-Seryl-tRNA(Sec) + Selenophosphoric acid <=> L-Selenocysteinyl-tRNA(Sec) + Orthophosphate (R08219, EC 2.9.1.1). Catalysed by L-seryl-tRNA(Ser) seleniumtransferase: selA (OL234_04725), OL234_07665.

Other genes on the map
OL234_03780: tRNA-Cys [K14222]
OL234_10015: tRNA-Lys [K14229]
OL234_10350: tRNA-Lys [K14229]
OL234_09910: tRNA-Ser [K14233]
